EMBL GEMs Sanguibacter gelidistatuariae ISLP 3: Membrane Lipid Metabolism
Organism: Sanguibacter gelidistatuariae ISLP 3
52 reactions and 11 genes.
The model file names no subsystems; reactions are grouped by the subsystem or pathway that their identifiers have in BiGG, VMH, KEGG or MetaCyc, so a group may be only a fragment of its pathway.

1. Acyl-CoA dehydrogenase (butanoyl-CoA), EC 1.3.99.3
   Butanoyl-CoA + FAD ⇌ Crotonoyl-CoA + FADH2  (cytosol)
   Genes: WP_093182878.1

2. 3-hydroxyacyl-CoA dehydratase (3-hydroxybutanoyl-CoA), EC 4.2.1.55
   (S)-3-Hydroxybutanoyl-CoA ⇌ Crotonoyl-CoA + H2O  (cytosol)
   Genes: WP_093183978.1

3. Acyl-CoA dehydrogenase (hexanoyl-CoA), EC 1.3.99.3
   FAD + Hexanoyl-CoA (n-C6:0CoA) ⇌ FADH2 + Trans-Hex-2-enoyl-CoA  (cytosol)
   Genes: WP_093182878.1

4. 3-hydroxyacyl-CoA dehydratase (3-hydroxyhexanoyl-CoA), EC 4.2.1.74
   (S)-3-Hydroxyhexanoyl-CoA ⇌ H2O + Trans-Hex-2-enoyl-CoA  (cytosol)
   Genes: WP_093183978.1

5. Acyl-CoA dehydrogenase (octanoyl-CoA), EC 1.3.99.3
   FAD + Octanoyl-CoA (n-C8:0CoA) ⇌ FADH2 + Trans-Oct-2-enoyl-CoA  (cytosol)
   Genes: WP_093182878.1

6. 3-hydroxyacyl-CoA dehydratase (3-hydroxyoctanoyl-CoA), EC 4.2.1.74
   (S)-3-Hydroxyoctanoyl-CoA ⇌ H2O + Trans-Oct-2-enoyl-CoA  (cytosol)
   Genes: WP_093183978.1

7. Acyl-CoA dehydrogenase (dodecanoyl-CoA), EC 1.3.99.3
   Dodecanoyl-CoA (n-C12:0CoA) + FAD → Trans-Dodec-2-enoyl-CoA + FADH2  (cytosol)
   Genes: WP_093182878.1

8. 3-hydroxyacyl-CoA dehydratase (3-hydroxydodecanoyl-CoA), EC 4.2.1.74
   (S)-3-Hydroxydodecanoyl-CoA ⇌ Trans-Dodec-2-enoyl-CoA + H2O  (cytosol)
   Genes: WP_093183978.1

9. Acyl-CoA dehydrogenase (tetradecanoyl-CoA), EC 1.3.99.3
   FAD + Tetradecanoyl-CoA (n-C14:0CoA) ⇌ FADH2 + Trans-Tetradec-2-enoyl-CoA  (cytosol)
   Genes: WP_093182878.1

10. 3-cis-2-trans-enoyl-CoA isomerase, EC 5.3.3.8
   Tetradecenoyl-CoA (n-C14:1CoA) ⇌ Trans-Tetradec-2-enoyl-CoA  (cytosol)
   Genes: WP_093186265.1

11. 3-hydroxyacyl-CoA dehydratase (3-hydroxytetradecanoyl-CoA), EC 4.2.1.74
   (S)-3-Hydroxytetradecanoyl-CoA ⇌ H2O + Trans-Tetradec-2-enoyl-CoA  (cytosol)
   Genes: WP_093183978.1

12. Acyl-CoA dehydrogenase (octadecanoyl-CoA)
   FAD + Stearoyl-CoA (n-C18:0CoA) ⇌ FADH2 + Trans-Octadec-2-enoyl-CoA  (cytosol)
   Genes: WP_093182878.1

13. 3-cis-2-trans-enoyl-CoA isomerase, EC 5.3.3.8
   Octadecenoyl-CoA (n-C18:1CoA) ⇌ Trans-Octadec-2-enoyl-CoA  (cytosol)
   Genes: WP_093186265.1

14. 3-hydroxyacyl-CoA dehydratase (3-hydroxyoctadecanoyl-CoA), EC 4.2.1.134
   (S)-3-Hydroxyoctadecanoyl-CoA ⇌ H2O + Trans-Octadec-2-enoyl-CoA  (cytosol)
   Genes: WP_093183978.1

15. 3-cis-2-trans-enoyl-CoA isomerase, EC 5.3.3.8
   Hexadecenoyl-CoA (n-C16:1CoA) ⇌ Trans-Hexadec-2-enoyl-CoA  (cytosol)
   Genes: WP_093186265.1

16. Acyl-CoA dehydrogenase (hexadecanoyl-CoA), EC 1.3.99.3
   FAD + Palmitoyl-CoA (n-C16:0CoA) ⇌ FADH2 + Trans-Hexadec-2-enoyl-CoA  (cytosol)
   Genes: WP_093182878.1

17. 3-hydroxyacyl-CoA dehydratase (3-hydroxyhexadecanoyl-CoA), EC 4.2.1.74
   (S)-3-Hydroxyhexadecanoyl-CoA ⇌ H2O + Trans-Hexadec-2-enoyl-CoA  (cytosol)
   Genes: WP_093183978.1

18. Acetyl-CoA C-acetyltransferase, EC 2.3.1.9
   2 Acetyl-CoA ⇌ Acetoacetyl-CoA + CoA  (cytosol)
   Genes: WP_093181152.1 or WP_093182911.1 or WP_093183979.1

19. 3-hydroxyacyl-CoA dehydrogenase (acetoacetyl-CoA), EC 1.1.1.35
   Acetoacetyl-CoA + H+ + NADH ⇌ (S)-3-Hydroxybutanoyl-CoA + NAD+  (cytosol)
   Genes: WP_093183978.1

20. 3-hydroxyacyl-CoA dehydrogenase (acetoacetyl-CoA), EC 1.1.1.35
   (S)-3-Hydroxybutanoyl-CoA + NAD+ → Acetoacetyl-CoA + H+ + NADH  (cytosol)
   Genes: WP_093183978.1 or WP_093186265.1

21. 3-ketoacyl-CoA thiolase, EC 2.3.1.9
   Acetoacetyl-CoA + CoA → 2 Acetyl-CoA  (cytosol)
   Genes: WP_093181152.1 or WP_093183979.1

22. Acetyl-CoA C-acyltransferase (butanoyl-CoA) (r), EC 2.3.1.9
   Acetyl-CoA + Butanoyl-CoA ⇌ 3-Oxohexanoyl-CoA + CoA  (cytosol)
   Genes: WP_093181152.1 or WP_093183979.1

23. 3-hydroxyacyl-CoA dehydrogenase (3-oxohexanoyl-CoA), EC 1.1.1.35
   3-Oxohexanoyl-CoA + H+ + NADH ⇌ (S)-3-Hydroxyhexanoyl-CoA + NAD+  (cytosol)
   Genes: WP_093183978.1

24. 3-hydroxyacyl-CoA dehydrogenase (3-oxohexanoyl-CoA), EC 1.1.1.35
   (S)-3-Hydroxyhexanoyl-CoA + NAD+ → 3-Oxohexanoyl-CoA + H+ + NADH  (cytosol)
   Genes: WP_093183978.1 or WP_093186265.1

25. Acetyl-CoA C-acyltransferase (hexanoyl-CoA) (r), EC 2.3.1.9
   Acetyl-CoA + Hexanoyl-CoA (n-C6:0CoA) ⇌ 3-Oxooctanoyl-CoA + CoA  (cytosol)
   Genes: WP_093181152.1 or WP_093183979.1

26. 3-hydroxyacyl-CoA dehydrogenase (3-oxooctanoyl-CoA), EC 1.1.1.35
   3-Oxooctanoyl-CoA + H+ + NADH ⇌ (S)-3-Hydroxyoctanoyl-CoA + NAD+  (cytosol)
   Genes: WP_093183978.1

27. 3-hydroxyacyl-CoA dehydrogenase (3-oxooctanoyl-CoA), EC 1.1.1.35
   (S)-3-Hydroxyoctanoyl-CoA + NAD+ → 3-Oxooctanoyl-CoA + H+ + NADH  (cytosol)
   Genes: WP_093183978.1 or WP_093186265.1

28. Acetyl-CoA C-acyltransferase (octanoyl-CoA) (r), EC 2.3.1.9
   Acetyl-CoA + Octanoyl-CoA (n-C8:0CoA) ⇌ 3-Oxodecanoyl-CoA + CoA  (cytosol)
   Genes: WP_093181152.1 or WP_093183979.1

29. 3-hydroxyacyl-CoA dehydrogenase (3-oxodecanoyl-CoA), EC 1.1.1.35
   3-Oxodecanoyl-CoA + H+ + NADH ⇌ (S)-3-Hydroxydecanoyl-CoA + NAD+  (cytosol)
   Genes: WP_093183978.1

30. 3-hydroxyacyl-CoA dehydratase (3-hydroxydecanoyl-CoA), EC 4.2.1.74
   (S)-3-Hydroxydecanoyl-CoA ⇌ Trans-Dec-2-enoyl-CoA + H2O  (cytosol)
   Genes: WP_093183978.1

31. Acyl-CoA dehydrogenase (decanoyl-CoA), EC 1.3.99.3
   Decanoyl-CoA (n-C10:0CoA) + FAD ⇌ Trans-Dec-2-enoyl-CoA + FADH2  (cytosol)
   Genes: WP_093182878.1

32. 3-hydroxyacyl-CoA dehydrogenase (3-oxodecanoyl-CoA), EC 1.1.1.35
   (S)-3-Hydroxydecanoyl-CoA + NAD+ → 3-Oxodecanoyl-CoA + H+ + NADH  (cytosol)
   Genes: WP_093183978.1 or WP_093186265.1

33. Acetyl-CoA C-acyltransferase (dodecanoyl-CoA) (r), EC 2.3.1.9
   Acetyl-CoA + Dodecanoyl-CoA (n-C12:0CoA) ⇌ 3-Oxotetradecanoyl-CoA + CoA  (cytosol)
   Genes: WP_093181152.1 or WP_093183979.1

34. 3-hydroxyacyl-CoA dehydrogenase (3-oxotetradecanoyl-CoA), EC 1.1.1.35
   3-Oxotetradecanoyl-CoA + H+ + NADH ⇌ (S)-3-Hydroxytetradecanoyl-CoA + NAD+  (cytosol)
   Genes: WP_093183978.1

35. 3-hydroxyacyl-CoA dehydrogenase (3-oxotetradecanoyl-CoA), EC 1.1.1.35
   (S)-3-Hydroxytetradecanoyl-CoA + NAD+ → 3-Oxotetradecanoyl-CoA + H+ + NADH  (cytosol)
   Genes: WP_093183978.1 or WP_093186265.1

36. Acetyl-CoA C-acyltransferase (tetradecanoyl-CoA) (r), EC 2.3.1.9
   Acetyl-CoA + Tetradecanoyl-CoA (n-C14:0CoA) ⇌ 3-Oxohexadecanoyl-CoA + CoA  (cytosol)
   Genes: WP_093181152.1 or WP_093183979.1

37. 3-hydroxyacyl-CoA dehydrogenase (3-oxohexadecanoyl-CoA), EC 1.1.1.35
   3-Oxohexadecanoyl-CoA + H+ + NADH ⇌ (S)-3-Hydroxyhexadecanoyl-CoA + NAD+  (cytosol)
   Genes: WP_093183978.1

38. 3-hydroxyacyl-CoA dehydrogenase (3-oxohexadecanoyl-CoA), EC 1.1.1.35
   (S)-3-Hydroxyhexadecanoyl-CoA + NAD+ → 3-Oxohexadecanoyl-CoA + H+ + NADH  (cytosol)
   Genes: WP_093183978.1 or WP_093186265.1

39. Acetyl-CoA acyltransferase (hexadecanoyl-CoA), (r)
   3-Oxooctadecanoyl-CoA + CoA ⇌ Acetyl-CoA + Palmitoyl-CoA (n-C16:0CoA)  (cytosol)
   Genes: WP_093181152.1 or WP_093183979.1

40. Acetyl-CoA carboxylase, EC 6.4.1.2
   Acetyl-CoA + ATP + Bicarbonate → ADP + H+ + Malonyl-CoA + Phosphate  (cytosol)

41. Malonyl-CoA-ACP transacylase, EC 2.3.1.86
   Acyl carrier protein + Malonyl-CoA ⇌ CoA + Malonyl-[acyl-carrier protein]  (cytosol)
   Genes: WP_093184180.1

42. Fatty acid biosynthesis (n-C12:0)
   Acetoacetyl-ACP + 14 H+ + 4 Malonyl-[acyl-carrier protein] + 10 NADPH → 4 Acyl carrier protein + 4 CO2 + Dodecanoyl-ACP (n-C12:0ACP) + 5 H2O + 10 NADP+  (cytosol)

43. Acetyl-CoA ACP transacylase, EC 2.3.1.86
   Acyl carrier protein + Acetyl-CoA ⇌ Acetyl-ACP + CoA  (cytosol)
   Genes: WP_093180419.1 or WP_093184176.1 or (WP_093180419.1 and WP_093184177.1)

44. Beta-ketoacyl-ACP synthase, EC 2.3.1.86
   Acetyl-ACP + H+ + Malonyl-[acyl-carrier protein] → Acyl carrier protein + Acetoacetyl-ACP + CO2  (cytosol)
   Genes: WP_093184176.1

45. 3-hydroxy-myristoyl-ACP synthesis
   Dodecanoyl-ACP (n-C12:0ACP) + 2 H+ + Malonyl-[acyl-carrier protein] + NADPH → (R)-3-Hydroxytetradecanoyl-[acyl-carrier protein] + Acyl carrier protein + CO2 + NADP+  (cytosol)
   Genes: WP_093181151.1 and WP_093184176.1

46. Beta-ketoacyl-ACP synthase (2), EC 2.3.1.180
   Acetyl-CoA + H+ + Malonyl-[acyl-carrier protein] → Acetoacetyl-ACP + CO2 + CoA  (cytosol)
   Genes: WP_093180419.1 or WP_093184176.1

47. Malonyl-ACP decarboxylase, EC 4.1.1.87
   H+ + Malonyl-[acyl-carrier protein] → Acetyl-ACP + CO2  (cytosol)
   Genes: WP_093184176.1

48. Acetyl-CoA C-acyltransferase (decanoyl-CoA) (r), EC 2.3.1.9
   3-Oxododecanoyl-CoA + CoA → Acetyl-CoA + Decanoyl-CoA (n-C10:0CoA)  (cytosol)
   Genes: WP_093181152.1 or WP_093183979.1

49. 3-hydroxyacyl-CoA dehydrogenase (3-oxododecanoyl-CoA), EC 1.1.1.35
   3-Oxododecanoyl-CoA + H+ + NADH ⇌ (S)-3-Hydroxydodecanoyl-CoA + NAD+  (cytosol)
   Genes: WP_093183978.1

50. 3-hydroxyacyl-CoA dehydrogenase (3-oxododecanoyl-CoA), EC 1.1.1.35
   (S)-3-Hydroxydodecanoyl-CoA + NAD+ → 3-Oxododecanoyl-CoA + H+ + NADH  (cytosol)
   Genes: WP_093183978.1 or WP_093186265.1

51. 3-hydroxyacyl-CoA dehydrogenase (3-oxooctadecanoyl-CoA), peroxisomal, EC 1.1.1.35
   3-Oxooctadecanoyl-CoA + H+ + NADH ⇌ (S)-3-Hydroxyoctadecanoyl-CoA + NAD+  (cytosol)
   Genes: WP_093183978.1

52. 3-hydroxyacyl-CoA dehydrogenase (3-oxooctadecanoyl-CoA), EC 1.1.1.35
   (S)-3-Hydroxyoctadecanoyl-CoA + NAD+ → 3-Oxooctadecanoyl-CoA + H+ + NADH  (cytosol)
   Genes: WP_093183978.1 or WP_093186265.1